# Thiamine metabolism - Alkalicoccus halolimnae
KEGG pathway ahal00730
Organism: Alkalicoccus halolimnae (Prokaryotes > Bacteria > Bacilli > Alkalicoccus)
Genes are placed on KEGG's reference pathway by orthology. The organism may not use every step.
Class: Metabolism > Metabolism of cofactors and vitamins

## Thiamine salvage pathway, HMP/HET => TMP (module M00899, complete in this genome)
1) 5-(2-Hydroxyethyl)-4-methylthiazole => 4-Methyl-5-(2-phosphooxyethyl)thiazole. ATP + 5-(2-Hydroxyethyl)-4-methylthiazole <=> ADP + 4-Methyl-5-(2-phosphooxyethyl)thiazole (R04448, EC 2.7.1.50). Catalysed by hydroxyethylthiazole kinase: thiM (FTX54_005290).
2) New starting compound: 4-Amino-5-hydroxymethyl-2-methylpyrimidine => 4-Amino-2-methyl-5-(phosphooxymethyl)pyrimidine. ATP + 4-Amino-5-hydroxymethyl-2-methylpyrimidine <=> ADP + 4-Amino-2-methyl-5-(phosphooxymethyl)pyrimidine (R03471, EC 2.7.1.49). Catalysed by hydroxymethylpyrimidine/phosphomethylpyrimidine kinase: thiD (FTX54_005285).
3) 4-Amino-2-methyl-5-(phosphooxymethyl)pyrimidine => 4-Amino-5-hydroxymethyl-2-methylpyrimidine diphosphate. ATP + 4-Amino-2-methyl-5-(phosphooxymethyl)pyrimidine <=> ADP + 4-Amino-5-hydroxymethyl-2-methylpyrimidine diphosphate (R04509, EC 2.7.4.7). Catalysed by hydroxymethylpyrimidine/phosphomethylpyrimidine kinase: thiD.
4) 4-Amino-5-hydroxymethyl-2-methylpyrimidine diphosphate + 4-Methyl-5-(2-phosphooxyethyl)thiazole => Thiamin monophosphate. 4-Amino-5-hydroxymethyl-2-methylpyrimidine diphosphate + 4-Methyl-5-(2-phosphooxyethyl)thiazole <=> Diphosphate + Thiamin monophosphate (R03223, EC 2.5.1.3). Catalysed by thiamine-phosphate pyrophosphorylase: thiE (FTX54_005280).

## Thiamine biosynthesis, prokaryotes, AIR (+ DXP/glycine) => TMP/TPP (module M00895, partly present)
1) Sulfur-carrier protein => Adenylyl-[sulfur-carrier protein]. Sulfur-carrier protein + ATP <=> Adenylyl-[sulfur-carrier protein] + Diphosphate (R07459, EC 2.7.7.73). Catalysed by sulfur carrier protein ThiS adenylyltransferase: FTX54_005275.
2) Adenylyl-[sulfur-carrier protein] => Thiocarboxy-[sulfur-carrier protein]. [Enzyme]-S-sulfanylcysteine + Adenylyl-[sulfur-carrier protein] + Reduced acceptor <=> AMP + Thiocarboxy-[sulfur-carrier protein] + [Enzyme]-cysteine + Acceptor (R07461, EC 2.8.1.4). Catalysed by tRNA uracil 4-sulfurtransferase: thiI (FTX54_012885).
3) New starting compound: Glycine => Iminoglycine. Glycine + Oxygen <=> Iminoglycine + Hydrogen peroxide (R07463, EC 1.4.3.19). Catalysed by glycine oxidase: thiO (FTX54_005260).
4) 1-Deoxy-D-xylulose 5-phosphate + Iminoglycine + Thiocarboxy-[sulfur-carrier protein] => 2-[(2R,5Z)-2-Carboxy-4-methylthiazol-5(2H)-ylidene]ethyl phosphate. 1-Deoxy-D-xylulose 5-phosphate + Iminoglycine + Thiocarboxy-[sulfur-carrier protein] <=> 2-[(2R,5Z)-2-Carboxy-4-methylthiazol-5(2H)-ylidene]ethyl phosphate + Sulfur-carrier protein + 2 H2O (R10247, EC 2.8.1.10). Catalysed by thiazole synthase: FTX54_005270.
5) 2-[(2R,5Z)-2-Carboxy-4-methylthiazol-5(2H)-ylidene]ethyl phosphate <=> 2-(2-Carboxy-4-methylthiazol-5-yl)ethyl phosphate (R09977, EC 5.3.99.10). Catalysed by thiazole tautomerase (transcriptional regulator TenI): FTX54_005255.
6) New starting compound: Aminoimidazole ribotide => 4-Amino-2-methyl-5-(phosphooxymethyl)pyrimidine. Reaction R03472. No gene is listed for this step.
7) 4-Amino-2-methyl-5-(phosphooxymethyl)pyrimidine => 4-Amino-5-hydroxymethyl-2-methylpyrimidine diphosphate. Reaction R04509 (thiD), as in step 3 of module M00899.
8) 4-Amino-5-hydroxymethyl-2-methylpyrimidine diphosphate + 2-(2-Carboxy-4-methylthiazol-5-yl)ethyl phosphate => Thiamin monophosphate. 4-Amino-5-hydroxymethyl-2-methylpyrimidine diphosphate + 2-(2-Carboxy-4-methylthiazol-5-yl)ethyl phosphate <=> Thiamin monophosphate + Diphosphate + CO2 (R10712, EC 2.5.1.3). Catalysed by thiamine-phosphate pyrophosphorylase: thiE.
9) Thiamin monophosphate => Thiamin diphosphate. ATP + Thiamin monophosphate <=> ADP + Thiamin diphosphate (R00617, EC 2.7.4.16). Catalysed by thiamine-monophosphate kinase: thiL (FTX54_003965).

## Further reactions
  Thiamin monophosphate => Thiamine. Thiamin monophosphate + H2O <=> Thiamine + Orthophosphate (R02135, EC 3.1.3.100). Catalysed by ribosome biogenesis GTPase / thiamine phosphate phosphatase: rsgA (FTX54_009520).
  Thiamine => Thiamin diphosphate. ATP + Thiamine <=> AMP + Thiamin diphosphate (R00619, EC 2.7.6.2). Catalysed by thiamine pyrophosphokinase: FTX54_009505.
  Thiamin diphosphate => Thiamin monophosphate. Thiamin diphosphate + H2O <=> Thiamin monophosphate + Orthophosphate (R00615, EC 3.6.1.-). Catalysed by ribosome biogenesis GTPase / thiamine phosphate phosphatase: rsgA.
  Thiamin diphosphate => Thiamin triphosphate. Thiamin diphosphate + ADP <=> Thiamin triphosphate + AMP (R11319, EC 2.7.4.3). Catalysed by adenylate kinase: FTX54_000775.
  Thiamine => 4-Amino-5-hydroxymethyl-2-methylpyrimidine + 5-(2-Hydroxyethyl)-4-methylthiazole. Thiamine + H2O <=> 4-Amino-5-hydroxymethyl-2-methylpyrimidine + 5-(2-Hydroxyethyl)-4-methylthiazole + H+ (R02133, EC 3.5.99.2). Catalysed by thiaminase (transcriptional activator TenA): tenA (FTX54_003480), tenA (FTX54_011135).
  4-Amino-5-aminomethyl-2-methylpyrimidine => 4-Amino-5-hydroxymethyl-2-methylpyrimidine. 4-Amino-5-aminomethyl-2-methylpyrimidine + H2O <=> 4-Amino-5-hydroxymethyl-2-methylpyrimidine + Ammonia (R09993, EC 3.5.99.2). Catalysed by thiaminase (transcriptional activator TenA): tenA.
  D-Glyceraldehyde 3-phosphate + Pyruvate => 1-Deoxy-D-xylulose 5-phosphate. Pyruvate + D-Glyceraldehyde 3-phosphate <=> 1-Deoxy-D-xylulose 5-phosphate + CO2 (R05636, EC 2.2.1.7). Catalysed by 1-deoxy-D-xylulose-5-phosphate synthase: dxs (FTX54_007440).
  [Enzyme]-cysteine + L-Cysteine => [Enzyme]-S-sulfanylcysteine. [Enzyme]-cysteine + L-Cysteine <=> [Enzyme]-S-sulfanylcysteine + L-Alanine (R07460, EC 2.8.1.7). Catalysed by cysteine desulfurase: FTX54_006675, FTX54_012890.

## Modules complete in this genome
  Thiamine salvage pathway, HMP/HET => TMP (M00899)
